A KEGG organism pathway
Organism: Pseudomonas coronafaciens pv. oryzae (Prokaryotes > Bacteria > other Gammaproteobacteria > Pseudomonas)
Genes are placed on KEGG's reference pathway by orthology. The organism may not use every step.

Reaction sequence 1 (genes listed for only part of it):
1. Acetyl-CoA + Oxaloacetate <=> Citrate. Citrate + CoA <=> Acetyl-CoA + H2O + Oxaloacetate (R00351, EC 2.3.3.1, 2.3.3.5). Catalysed by citrate synthase: gltA (POR16_09140); 2-methylcitrate synthase: prpC (POR16_09550).
2. Citrate <=> cis-Aconitate. Citrate <=> cis-Aconitate + H2O (R01325, EC 4.2.1.3). Catalysed by aconitate hydratase 2 / 2-methylisocitrate dehydratase: acnB (POR16_16095); aconitate hydratase A / 2-methylisocitrate dehydratase: acnA (POR16_08280).
3. cis-Aconitate <=> Isocitrate. Isocitrate <=> cis-Aconitate + H2O (R01900, EC 4.2.1.3). Catalysed by aconitate hydratase 2 / 2-methylisocitrate dehydratase: acnB; aconitate hydratase A / 2-methylisocitrate dehydratase: acnA.
4. Isocitrate => Glyoxylate. Isocitrate <=> Succinate + Glyoxylate (R00479, EC 4.1.3.1). Catalysed by isocitrate/methylisocitrate lyase: aceA (POR16_14510).
5. Acetyl-CoA + Glyoxylate <=> (S)-Malate. (S)-Malate + CoA <=> Acetyl-CoA + H2O + Glyoxylate (R00472, EC 2.3.3.9). Catalysed by malate synthase: POR16_23120.
6. (S)-Malate <=> Oxaloacetate. Reaction R00342. No gene is listed for this step.

Further reactions:
* Acetyl-CoA => Acetoacetyl-CoA. 2 Acetyl-CoA <=> CoA + Acetoacetyl-CoA (R00238, EC 2.3.1.9). Catalysed by acetyl-CoA C-acetyltransferase: POR16_12650, POR16_13585, POR16_20055, POR16_21450.
* (R)-3-Hydroxybutanoyl-CoA => Crotonoyl-CoA. (R)-3-Hydroxybutanoyl-CoA <=> Crotonoyl-CoA + H2O (R03027, EC 4.2.1.55). Catalysed by 3-hydroxybutyryl-CoA dehydratase: POR16_06180.
* Crotonoyl-CoA => (2S)-Ethylmalonyl-CoA. (2S)-Ethylmalonyl-CoA + NADP+ <=> Crotonoyl-CoA + CO2 + NADPH + H+ (R09291, EC 1.3.1.85). Catalysed by crotonyl-CoA carboxylase/reductase: ccrA (POR16_03640).
* Propanoyl-CoA => (S)-Methylmalonyl-CoA. ATP + Propanoyl-CoA + HCO3- <=> ADP + Orthophosphate + (S)-Methylmalonyl-CoA (R01859, EC 6.4.1.3). Catalysed by acetyl-CoA/propionyl-CoA/long-chain acyl-CoA carboxylase, biotin carboxylase, biotin carboxyl carrier protein: POR16_02190.
* 2-Phosphoglycolate => Glycolate. 2-Phosphoglycolate + H2O <=> Glycolate + Orthophosphate (R01334, EC 3.1.3.18). Catalysed by phosphoglycolate phosphatase: POR16_16570, POR16_22670.
* Glycolate + Oxygen <=> Glyoxylate + Hydrogen peroxide (R00475, EC 1.1.3.15). Catalysed by glycolate dehydrogenase FAD-linked subunit: glcD (POR16_15200); glycolate dehydrogenase FAD-binding subunit: glcE (POR16_15205); glycolate dehydrogenase iron-sulfur subunit: glcF (POR16_15210).
* Hydrogen peroxide => Oxygen. 2 Hydrogen peroxide <=> Oxygen + 2 H2O (R00009, EC 1.11.1.6). Catalysed by catalase: katE (POR16_01065), POR16_15310.
* Glyoxylate + L-Glutamate => 2-Oxoglutarate + Glycine. Glycine + 2-Oxoglutarate <=> Glyoxylate + L-Glutamate (R00372, EC 2.6.1.-). Catalysed by 2-aminoadipate transaminase: POR16_08355.
* Glyoxylate => Glycine. L-Alanine + Glyoxylate <=> Pyruvate + Glycine (R00369, EC 2.6.1.-). Catalysed by 2-aminoadipate transaminase: POR16_08355.
* Glycine => L-Serine. 5,10-Methylenetetrahydrofolate + Glycine + H2O <=> Tetrahydrofolate + L-Serine (R00945, EC 2.1.2.1). Catalysed by glycine hydroxymethyltransferase: POR16_03935, POR16_23205.
* Glycine => Ammonia. Glycine + Tetrahydrofolate + NAD+ <=> 5,10-Methylenetetrahydrofolate + Ammonia + CO2 + NADH + H+ (R01221, EC 1.4.1.27). Catalysed by glycine cleavage system P protein (glycine dehydrogenase): gcvP (POR16_18770); dihydrolipoyl dehydrogenase: lpdA (POR16_09175); glycine cleavage system T protein (aminomethyltransferase): gcvT (POR16_00890), gcvT (POR16_18775); glycine cleavage system H protein: gcvH (POR16_00895), gcvH (POR16_18765).
* Glycolate => Glyoxylate. Glycolate + Acceptor <=> Glyoxylate + Reduced acceptor (R00476, EC 1.1.99.14). Catalysed by glycolate dehydrogenase FAD-linked subunit: glcD; glycolate dehydrogenase FAD-binding subunit: glcE; glycolate dehydrogenase iron-sulfur subunit: glcF.
* L-Glutamate => L-Glutamine. ATP + L-Glutamate + Ammonia <=> ADP + Orthophosphate + L-Glutamine (R00253, EC 6.3.1.2). Catalysed by glutamine synthetase: POR16_07835, POR16_23690, POR16_23940, POR16_23945.
* D-Glycerate => 2-Phospho-D-glycerate. D-Glycerate + ATP <=> 2-Phospho-D-glycerate + ADP (R08572, EC 2.7.1.165). Catalysed by glycerate 2-kinase: POR16_13935.
* Acetate => Acetyl-CoA. ATP + Acetate + CoA <=> AMP + Diphosphate + Acetyl-CoA (R00235, EC 6.2.1.1). Catalysed by acetyl-CoA synthetase: acs (POR16_07395).
* 4-Hydroxy-2-oxoglutarate <=> Pyruvate + Glyoxylate (R00470, EC 4.1.3.42). Catalysed by 2-dehydro-3-deoxyphosphogluconate aldolase / (4S)-4-hydroxy-2-oxoglutarate aldolase: eda (POR16_18645).
* N-Formylderivatives => Formate. Formamide + H2O <=> Formate + Ammonia (R00524, EC 3.5.1.49). Catalysed by formamidase: POR16_18415.
* N-Formylderivatives => Formate. N-Formyl-L-glutamate + H2O <=> Formate + L-Glutamate (R00525, EC 3.5.1.68). Catalysed by N-formylglutamate deformylase: hutG (POR16_23795).
* N-Formylderivatives => Formate. 10-Formyltetrahydrofolate + H2O <=> Formate + Tetrahydrofolate (R00944, EC 3.5.1.10). Catalysed by formyltetrahydrofolate deformylase: purU (POR16_05250), purU (POR16_23230).
* meso-Tartaric acid <=> 2-Hydroxy-3-oxosuccinate. meso-Tartaric acid + NAD+ <=> 2-Hydroxy-3-oxosuccinate + NADH + H+ (R02545, EC 1.1.1.93). Catalysed by tartrate dehydrogenase/decarboxylase / D-malate dehydrogenase: POR16_11425.
* (R,R)-Tartaric acid <=> 2-Hydroxy-3-oxosuccinate. (R,R)-Tartaric acid + NAD+ <=> 2-Hydroxy-3-oxosuccinate + NADH + H+ (R06180, EC 1.1.1.93). Catalysed by tartrate dehydrogenase/decarboxylase / D-malate dehydrogenase: POR16_11425.

Other genes on the map:
* POR16_00580: glyoxylate/hydroxypyruvate reductase
* POR16_19025: bifunctional glyoxylate/hydroxypyruvate reductase

This pathway is Glyoxylate and dicarboxylate metabolism - Pseudomonas coronafaciens pv. oryzae.
KEGG pathway pcof00630
Class: Metabolism > Carbohydrate metabolism

Modules complete in this genome:
* Glycine cleavage system (M00621)
